L-histidine biosynthesis in Paralysiella testudinis

Class: Amino-acid biosynthesis. Proteins placed by automatic annotation (unreviewed entries).

Sub-pathway: L-histidine from 5-phospho-alpha-D-ribose 1-diphosphate
Step 1 of 9: ATP phosphoribosyltransferase (EC 2.4.2.17). Genes: hisG (JQU52_02565, A0A892ZFU5)
  1-(5-phospho-beta-D-ribosyl)-ATP + diphosphate = 5-phospho-alpha-D-ribose 1-diphosphate + ATP [RHEA:18473]
Step 2 of 9: phosphoribosyl-ATP diphosphatase (EC 3.6.1.31). Genes: hisE (JQU52_02065, A0A892ZNG8)
  1-(5-phospho-beta-D-ribosyl)-ATP + H2O = 1-(5-phospho-beta-D-ribosyl)-5'-AMP + diphosphate + H(+) [RHEA:22828]
Step 3 of 9: phosphoribosyl-AMP cyclohydrolase (EC 3.5.4.19); phosphoribosyl-ATP diphosphatase (EC 3.6.1.31). Genes: hisI (JQU52_02070, A0A892ZIF8)
  1-(5-phospho-beta-D-ribosyl)-5'-AMP + H2O = 1-(5-phospho-beta-D-ribosyl)-5-[(5-phospho-beta-D-ribosylamino)methylideneamino]imidazole-4-carboxamide [RHEA:20049]
  1-(5-phospho-beta-D-ribosyl)-ATP + H2O = 1-(5-phospho-beta-D-ribosyl)-5'-AMP + diphosphate + H(+) [RHEA:22828]
Step 4 of 9: 1-(5-phosphoribosyl)-5-[(5-phosphoribosylamino)methylideneamino]imidazole-4-carboxamide isomerase (EC 5.3.1.16). Genes: hisA (JQU52_02085, A0A892ZGI8)
  1-(5-phospho-beta-D-ribosyl)-5-[(5-phospho-beta-D-ribosylamino)methylideneamino]imidazole-4-carboxamide = 5-[(5-phospho-1-deoxy-D-ribulos-1-ylimino)methylamino]-1-(5-phospho-beta-D-ribosyl)imidazole-4-carboxamide [RHEA:15469]
Step 5 of 9: imidazole glycerol-phosphate synthase (EC 4.3.2.10). Genes: hisF (JQU52_02075, A0A892ZN05)
  5-[(5-phospho-1-deoxy-D-ribulos-1-ylimino)methylamino]-1-(5-phospho-beta-D-ribosyl)imidazole-4-carboxamide + L-glutamine = D-erythro-1-(imidazol-4-yl)glycerol 3-phosphate + 5-amino-1-(5-phospho-beta-D-ribosyl)imidazole-4-carboxamide + L-glutamate + H(+) [RHEA:24793]
Step 5 of 9: imidazole glycerol-phosphate synthase (EC 4.3.2.10); glutaminase (EC 3.5.1.2). Genes: hisH (JQU52_02090, A0A892ZH23)
  5-[(5-phospho-1-deoxy-D-ribulos-1-ylimino)methylamino]-1-(5-phospho-beta-D-ribosyl)imidazole-4-carboxamide + L-glutamine = D-erythro-1-(imidazol-4-yl)glycerol 3-phosphate + 5-amino-1-(5-phospho-beta-D-ribosyl)imidazole-4-carboxamide + L-glutamate + H(+) [RHEA:24793]
  L-glutamine + H2O = L-glutamate + NH4(+) [RHEA:15889]
Step 6 of 9: imidazoleglycerol-phosphate dehydratase (EC 4.2.1.19). Genes: hisB (JQU52_02135, A0A892ZN23)
  D-erythro-1-(imidazol-4-yl)glycerol 3-phosphate = 3-(imidazol-4-yl)-2-oxopropyl phosphate + H2O [RHEA:11040]
Step 7 of 9: histidinol-phosphate transaminase (EC 2.6.1.9). Genes: hisC (JQU52_02140, A0A892ZR49)
  L-histidinol phosphate + 2-oxoglutarate = 3-(imidazol-4-yl)-2-oxopropyl phosphate + L-glutamate [RHEA:23744]
Step 9 of 9: histidinol dehydrogenase (EC 1.1.1.23). Genes: hisD (JQU52_02585, A0A892ZNA7)
  L-histidinol + 2 NAD(+) + H2O = L-histidine + 2 NADH + 3 H(+) [RHEA:20641]

Not placed at a step:
Other members. Genes: hisZ (JQU52_11655, A0A892ZHP9)
